Fhod3
Organism: Rattus norvegicus (translated from human by orthology)
Evidence: text mining, prediction, high-throughput screens or automatic expansion of pathway diagrams; not curated as such by hand
Identifier: F1LRX2

Text-mined or predicted regulation:
- A0A0G2JSI8 regulates transcription of Fhod3 [HTRIdb, ReMap, DoRothEA confidence D; PMID 20610535]
- Transcription factors without a cited paper, each regulates transcription of Fhod3: A0A0G2JXN7, A0A8I5ZW83, A0A8I6ADX8, A0A8I6AMA1, A6HID6, A6HIJ2, Arnt, Ascl1, Atf4, B0BMU5, Bach2, Batf, Bcl11a, Brf2, Cebpb, Ebf1, Elf3, Erg, Foxo1, Grhl2, Hnf1b, Mafg, Max, Nfic, Nfkb1, Nfkb2, Nme2, Pou4f2, Prox1, Rbpj, Relb, Runx2, Runx3, Smad3, Snai2, Sox11, Tcf12, Terf1, Tp63, Zfp263, Znf143, Znf750 [ReMap, DoRothEA confidence D]; A0A8I5ZMQ8, A6IHU9, Foxa1, Gata2, Tfap2c [PAZAR, ReMap, DoRothEA confidence B]; A6IUK8, Fos [HOCOMOCO, ReMap, DoRothEA confidence C]; A6KC47 [JASPAR, ReMap, DoRothEA confidence C]; Egr1, Esr1, Hnf4a, Prdm14, Runx1, Tal1 [PAZAR, DoRothEA confidence D]; Gata3 [JASPAR, PAZAR, ReMap, DoRothEA confidence B]; Mitf [ARACNe-GTEx, ReMap, DoRothEA confidence C]; Tp53 [HOCOMOCO, PAZAR, ReMap, DoRothEA confidence B]